A KEGG organism pathway
Organism: Microcystis sp. MC19 (Prokaryotes > Bacteria > Cyanobacteriota > Microcystis)
Genes are placed on KEGG's reference pathway by orthology. The organism may not use every step.
Only part of this genome's gene assignments is listed here.

[Reactions]
  Deamino-NAD+ => NAD+. ATP + Deamino-NAD+ + L-Glutamine + H2O <=> AMP + Diphosphate + NAD+ + L-Glutamate (R00257, EC 6.3.5.1). Catalysed by NAD+ synthase (glutamine-hydrolysing): B5D77_25100.
  Nicotinate D-ribonucleotide => Nicotinate D-ribonucleoside. Nicotinate D-ribonucleotide + H2O <=> Nicotinate D-ribonucleoside + Orthophosphate (R03346, EC 3.1.3.5). Catalysed by 5'/3'-nucleotidase: B5D77_11015.
  NAD+ => NADP+. ATP + NAD+ <=> ADP + NADP+ (R00104, EC 2.7.1.23). Catalysed by NAD+ kinase: ppnK (B5D77_01225), ppnK (B5D77_15730).
  NAD+ <=> NADP+. NADPH + NAD+ + H+ <=> NADP+ + NADH + H+ (R13176, EC 7.1.1.1). Catalysed by proton-translocating NAD(P)+ transhydrogenase subunit alpha: B5D77_11925.
  Nicotinamide D-ribonucleotide => Nicotinamide-beta-riboside. Nicotinamide D-ribonucleotide + H2O <=> Nicotinamide-beta-riboside + Orthophosphate (R02323, EC 3.1.3.5). Catalysed by 5'/3'-nucleotidase: B5D77_11015.

This pathway is Nicotinate and nicotinamide metabolism - Microcystis sp. MC19.
KEGG pathway miq00760
Class: Metabolism > Metabolism of cofactors and vitamins
